Exopolysaccharide biosynthesis - Campylobacter curvus
KEGG pathway ccv00543
Organism: Campylobacter curvus (Prokaryotes > Bacteria > Campylobacterota > Campylobacter)
The steps and any description are KEGG's general ones. This genome's genes are matched to them by orthology.
Class: Metabolism > Glycan biosynthesis and metabolism

Genes
  CCV52592_0864: membrane bound O-acyl transferase, MBOAT family [K19294]
  cysE (CCV52592_0718): serine O-acetyltransferase [K00640; EC 2.3.1.30]
